L-arabinose degradation via L-ribulose in Sphingobacterium paludis

Class: Carbohydrate degradation. Proteins placed by automatic annotation (unreviewed entries).

Sub-pathway: D-xylulose 5-phosphate from L-arabinose (bacterial route)
Step 1 of 3: L-arabinose isomerase (EC 5.3.1.4). Genes: araA (B0I21_10228, A0A4R7D791)
  beta-L-arabinopyranose = L-ribulose [RHEA:14821]
Step 2 of 3: ribulokinase (EC 2.7.1.16). Genes: B0I21_10226 (A0A4R7D3T4)
  L-ribulose + ATP = L-ribulose 5-phosphate + ADP + H(+) [RHEA:22072]
